# Multi-process regulation > calcium-dependent signalling > calcium sensor (CaM)

Organism: Schrenkiella parvula
Source: MapMan bin assignment (PLAZA 5.0)

Genes assigned to this bin (7):
- Sp4g08270
- Sp4g23420
- Sp5g05790
- Sp5g17420
- Sp5g21490
- Sp6g23330
- Sp7g04290

Identifier: 27.7.1
Parent bin: Multi-process regulation > calcium-dependent signalling
